Organism: Panicum hallii
Source: MapMan bin assignment (PLAZA 5.0)

Genes assigned to this bin (4):
Pahal.5G153200, Pahal.5G101900, Pahal.3G215200, Pahal.3G101000

MapMan bin: Multi-process regulation > Rop-GTPase regulatory system > ROP GTPase effector activities > GTPase effector (RIP)
Identifier: 27.4.5.1
Parent bin: Multi-process regulation > Rop-GTPase regulatory system > ROP GTPase effector activities
